GMP biosynthesis in Halalkaliarchaeum desulfuricum

Class: Purine metabolism. Proteins placed by automatic annotation (unreviewed entries).

Sub-pathway: GMP from XMP (L-Gln route)
Step 1 of 1: GMP synthase (glutamine-hydrolyzing) (EC 6.3.5.2). Genes: guaA (AArcSl_0050, A0A343TF36), guaA3 (AArcSl_0791, A0A343TH64)
  XMP + L-glutamine + ATP + H2O = GMP + L-glutamate + AMP + diphosphate + 2 H(+) [RHEA:11680]
